Organism: Amycolatopsis albispora. Proteins placed by automatic annotation (unreviewed entries).

Other members. Genes: A4R43_11265 (A0A344L4T2), A4R43_41300 (A0A344LJ63)

Pathway: phospholipid metabolism (lipid metabolism) in Amycolatopsis albispora.
